D-xylose degradation in Morchella conica CCBAS932

Class: Carbohydrate metabolism. Proteins placed by automatic annotation (unreviewed entries).

Other members. Genes: P167DRAFT_534415 (A0A3N4L0U2)
